L-lysine biosynthesis via DAP pathway in Microsporum canis CBS 113480

Class: Amino-acid biosynthesis. Proteins placed by automatic annotation (unreviewed entries).

Sub-pathway: (S)-tetrahydrodipicolinate from L-aspartate
Step 2 of 4: aspartate-semialdehyde dehydrogenase (EC 1.2.1.11). Genes: MCYG_04258 (C5FPC3)
  L-aspartate 4-semialdehyde + phosphate + NADP(+) = 4-phospho-L-aspartate + NADPH + H(+) [RHEA:24284]
